Organism: Saccharum spontaneum
Source: MapMan bin assignment (PLAZA 5.0)

Genes assigned to this bin (3):
- Sspon.01G0022630-1A
- Sspon.01G0022630-1P
- Sspon.01G0022630-2B

MapMan bin: Protein biosynthesis > organelle machinery > mitochondrial ribosome > small ribosomal subunit proteome > component mtRPS19
Identifier: 17.7.1.2.17
Parent bin: Protein biosynthesis > organelle machinery > mitochondrial ribosome > small ribosomal subunit proteome
